L-cysteine biosynthesis in Malurus elegans

Class: Amino-acid biosynthesis. Proteins placed by automatic annotation (unreviewed entries).

Sub-pathway: L-cysteine from L-homocysteine and L-serine
Step 1 of 2: cystathionine beta-synthase (EC 4.2.1.22). Genes: Cbs_3 (MALELE_R00567, A0A7K6GJH6)
  L-homocysteine + L-serine = L,L-cystathionine + H2O [RHEA:10112]
